GDNF
Organism: Homo sapiens
Modification: phosphorylation
Evidence: text mining, prediction, high-throughput screens or automatic expansion of pathway diagrams; not curated as such by hand; the effect may be indirect
Protein name: Glial cell line-derived neurotrophic factor

Proteins and sites reported downstream:
- CDH2: Tyr860 [REACH, Sparser; PMID 24254198]
- CTNNB1: Tyr654 [REACH; PMID 25423132]
- JUN: Ser63 [REACH; PMID 20615395]
- PTK2: Tyr397 [REACH; PMID 12837245]
- RET: Tyr1015 [Sparser; PMID 25684228]; Tyr1062 [REACH, Sparser; PMID 22751117, 23429478, 25675305, 25684228]
- STAT3: Ser727 [Sparser; PMID 34207842]
- TH: Ser40 [REACH; PMID 29349573]; Ser62 [REACH, Sparser; PMID 24410633, 29349573, 31538765]